Organism: Cucumis sativus L.
Source: MapMan bin assignment (PLAZA 5.0)

Photoreceptor (3):
CsaV3_6G009940, CsaV3_6G021920, CsaV3_7G002270

Regulator kinase (1):
CsaV3_3G012420

Signalling factor (4):
CsaV3_1G005380 CsaV3_3G039500 CsaV3_5G032620 CsaV3_2G010730

Signalling factor (1):
CsaV3_4G007290

MapMan bin: External stimuli response > light > UV-A/blue light > phototropin-mediated photoperception
Identifier: 26.1.2.2
Parent bin: External stimuli response > light > UV-A/blue light
Child terms with annotated genes: External stimuli response > light > UV-A/blue light > phototropin-mediated photoperception > phototropin photoreceptor (3); External stimuli response > light > UV-A/blue light > phototropin-mediated photoperception > regulator kinase (BLUS) (1); External stimuli response > light > UV-A/blue light > phototropin-mediated photoperception > phototropin signalling factor (PKS) (4); External stimuli response > light > UV-A/blue light > phototropin-mediated photoperception > phototropin signalling factor (RPT2) (1)
